Polyketide sugar unit biosynthesis - Oleispira antarctica
KEGG pathway oai00523
Organism: Oleispira antarctica (Prokaryotes > Bacteria > other Gammaproteobacteria > Oleispira)
Genes are placed on KEGG's reference pathway by orthology. The organism may not use every step.
Class: Metabolism > Metabolism of terpenoids and polyketides

dTDP-L-Rha biosynthesis, Glc-1P => dTDP-L-Rha (module M00793, complete in this genome):
(1) D-Glucose 1-phosphate => dTDP-glucose. dTTP + D-Glucose 1-phosphate <=> Diphosphate + dTDP-glucose (R02328, EC 2.7.7.24). Catalysed by glucose-1-phosphate thymidylyltransferase: rmlA (OLEAN_C19720).
(2) dTDP-glucose => dTDP-4-oxo-6-deoxy-D-glucose. dTDP-glucose <=> dTDP-4-oxo-6-deoxy-D-glucose + H2O (R06513, EC 4.2.1.46). Catalysed by dTDP-glucose 4,6-dehydratase: rffG (OLEAN_C19690).
(3) dTDP-4-oxo-6-deoxy-D-glucose <=> dTDP-4-dehydro-beta-L-rhamnose (R06514, EC 5.1.3.13). Catalysed by dTDP-4-dehydrorhamnose 3,5-epimerase: rmlC (OLEAN_C19710).
(4) dTDP-4-dehydro-beta-L-rhamnose => dTDP-L-rhamnose. dTDP-L-rhamnose + NADP+ <=> dTDP-4-dehydro-beta-L-rhamnose + NADPH + H+ (R02777, EC 1.1.1.133). Catalysed by dTDP-4-dehydrorhamnose reductase: rfbD (OLEAN_C19700), rfbD (OLEAN_C03050).

Modules complete in this genome:
- dTDP-L-Rha biosynthesis, Glc-1P => dTDP-L-Rha (M00793)
